Pathway: Naphthalene degradation - Devosia ginsengisoli
KEGG pathway dea00626
Organism: Devosia ginsengisoli (Prokaryotes > Bacteria > Alphaproteobacteria > Devosia)
The steps and any description are KEGG's general ones. This genome's genes are matched to them by orthology.
Class: Metabolism > Xenobiotics biodegradation and metabolism

Reactions
1-Hydroxymethylnaphthalene => 1-Naphthaldehyde. 1-Hydroxymethylnaphthalene + NAD+ <=> 1-Naphthaldehyde + NADH + H+ (R06917, EC 1.1.1.1). Catalysed by S-(hydroxymethyl)glutathione dehydrogenase / alcohol dehydrogenase: FPZ08_07350.
(2-Naphthyl)methanol => 2-Naphthaldehyde. (2-Naphthyl)methanol + NAD+ <=> 2-Naphthaldehyde + NADH + H+ (R06927, EC 1.1.1.1). Catalysed by S-(hydroxymethyl)glutathione dehydrogenase / alcohol dehydrogenase: FPZ08_07350.
